L-threonine biosynthesis in Lysinibacillus macroides

Class: Amino-acid biosynthesis. Proteins placed by automatic annotation (unreviewed entries).

Sub-pathway: L-threonine from L-aspartate
Step 1 of 5: aspartate kinase (EC 2.7.2.4). Genes: ADM90_15140 (A0A0M9DHM6), ADM90_18565 (A0A0N0CV27)
  L-aspartate + ATP = 4-phospho-L-aspartate + ADP [RHEA:23776]
Step 2 of 5: aspartate-semialdehyde dehydrogenase (EC 1.2.1.11). Genes: asd (ADM90_05215, A0A0N0UWY9)
  L-aspartate 4-semialdehyde + phosphate + NADP(+) = 4-phospho-L-aspartate + NADPH + H(+) [RHEA:24284]
Step 3 of 5: homoserine dehydrogenase (EC 1.1.1.3). Genes: ADM90_01430 (A0A0N0CX47)
  L-homoserine + NADP(+) = L-aspartate 4-semialdehyde + NADPH + H(+) [RHEA:15761]
Step 4 of 5: homoserine kinase (EC 2.7.1.39). Genes: thrB (ADM90_21560, A0A0N0CUM7)
  L-homoserine + ATP = O-phospho-L-homoserine + ADP + H(+) [RHEA:13985]
Step 5 of 5: threonine synthase (EC 4.2.3.1). Genes: ADM90_21565 (A0A0M9DHR4)
  O-phospho-L-homoserine + H2O = L-threonine + phosphate [RHEA:10840]
